Folate biosynthesis - Flagellimonas marinaquae
KEGG pathway maqi00790
Organism: Flagellimonas marinaquae (Prokaryotes > Bacteria > Bacteroidota > Flagellimonas)
Genes are placed on KEGG's reference pathway by orthology. The organism may not use every step.
Class: Metabolism > Metabolism of cofactors and vitamins

Tetrahydrofolate biosynthesis, GTP => THF (module M00126, partly present):
Step 1: GTP => Formamidopyrimidine nucleoside triphosphate. GTP + H2O <=> Formamidopyrimidine nucleoside triphosphate (R00428, EC 3.5.4.16). Catalysed by GTP cyclohydrolase IA: folE (LDL77_04125), folE (LDL77_17870).
Step 2: Formamidopyrimidine nucleoside triphosphate => 2,5-Diaminopyrimidine nucleoside triphosphate. Formamidopyrimidine nucleoside triphosphate + H2O <=> 2,5-Diaminopyrimidine nucleoside triphosphate + Formate (R05046, EC 3.5.4.16). Catalysed by GTP cyclohydrolase IA: folE.
Step 3: 2,5-Diaminopyrimidine nucleoside triphosphate <=> 2,5-Diamino-6-(5'-triphosphoryl-3',4'-trihydroxy-2'-oxopentyl)-amino-4-oxopyrimidine (R05048, EC 3.5.4.16). Catalysed by GTP cyclohydrolase IA: folE.
Step 4: 2,5-Diamino-6-(5'-triphosphoryl-3',4'-trihydroxy-2'-oxopentyl)-amino-4-oxopyrimidine => 7,8-Dihydroneopterin 3'-triphosphate. 7,8-Dihydroneopterin 3'-triphosphate + H2O <=> 2,5-Diamino-6-(5'-triphosphoryl-3',4'-trihydroxy-2'-oxopentyl)-amino-4-oxopyrimidine (R04639, EC 3.5.4.16). Catalysed by GTP cyclohydrolase IA: folE.
Step 5: 7,8-Dihydroneopterin 3'-triphosphate => Dihydroneopterin phosphate. Reaction R04638. No gene is listed for this step.
Step 6: Dihydroneopterin phosphate => 7,8-Dihydroneopterin. Reaction R04621. No gene is listed for this step.
Alternative to steps 5-6: 7,8-Dihydroneopterin 3'-triphosphate => 7,8-Dihydroneopterin. 7,8-Dihydroneopterin 3'-triphosphate + 3 H2O <=> 7,8-Dihydroneopterin + 3 Orthophosphate (R04620, EC 3.1.3.1). Catalysed by alkaline phosphatase: LDL77_13800, LDL77_13805; alkaline phosphatase D: LDL77_02970.
Step 7: 7,8-Dihydroneopterin => 6-(Hydroxymethyl)-7,8-dihydropterin. 7,8-Dihydroneopterin <=> Glycolaldehyde + 6-(Hydroxymethyl)-7,8-dihydropterin (R03504, EC 4.1.2.25). Catalysed by 7,8-dihydroneopterin aldolase/epimerase/oxygenase: folB (LDL77_08890).
Step 8: 6-(Hydroxymethyl)-7,8-dihydropterin => 6-Hydroxymethyl-7,8-dihydropterin diphosphate. Reaction R03503. No gene is listed for this step.
Step 9: From the product of step 7: 6-(Hydroxymethyl)-7,8-dihydropterin => Dihydropteroate. 6-(Hydroxymethyl)-7,8-dihydropterin + 4-Aminobenzoate <=> Dihydropteroate + H2O (R03066, EC 2.5.1.15). Catalysed by dihydropteroate synthase: folP (LDL77_04030).
Step 10: From the product of step 8: 6-Hydroxymethyl-7,8-dihydropterin diphosphate => Dihydropteroate. 6-Hydroxymethyl-7,8-dihydropterin diphosphate + 4-Aminobenzoate <=> Diphosphate + Dihydropteroate (R03067, EC 2.5.1.15). Catalysed by dihydropteroate synthase: folP.
Step 11: Dihydropteroate => Dihydrofolate. ATP + Dihydropteroate + L-Glutamate <=> ADP + Orthophosphate + Dihydrofolate (R02237, EC 6.3.2.12, 6.3.2.17). Catalysed by dihydrofolate synthase / folylpolyglutamate synthase: LDL77_05605.
Step 12: Dihydrofolate <=> Tetrahydrofolate. Tetrahydrofolate + NAD+ <=> Dihydrofolate + NADH + H+ (R00936, EC 1.5.1.3). Catalysed by dihydrofolate reductase: LDL77_12250. Alternatively: Tetrahydrofolate + NADP+ <=> Dihydrofolate + NADPH + H+ (R00939, EC 1.5.1.3). Catalysed by dihydrofolate reductase: LDL77_12250.

PreQ1 biosynthesis, GTP => 7-Aminomethyl-7-deazaguanine (module M00988, partly present):
Step 1: GTP => Formamidopyrimidine nucleoside triphosphate. Reaction R00428 (folE), as in step 1 of module M00126.
Step 2: Formamidopyrimidine nucleoside triphosphate => 2,5-Diaminopyrimidine nucleoside triphosphate. Reaction R05046 (folE), as in step 2 of module M00126.
Step 3: 2,5-Diaminopyrimidine nucleoside triphosphate => 2,5-Diamino-6-(5'-triphosphoryl-3',4'-trihydroxy-2'-oxopentyl)-amino-4-oxopyrimidine. Reaction R05048 (folE), as in step 3 of module M00126.
Step 4: 2,5-Diamino-6-(5'-triphosphoryl-3',4'-trihydroxy-2'-oxopentyl)-amino-4-oxopyrimidine => 7,8-Dihydroneopterin 3'-triphosphate. Reaction R04639 (folE), as in step 4 of module M00126.
Step 5: 7,8-Dihydroneopterin 3'-triphosphate => 6-Carboxy-5,6,7,8-tetrahydropterin. 7,8-Dihydroneopterin 3'-triphosphate + H2O <=> 6-Carboxy-5,6,7,8-tetrahydropterin + Acetaldehyde + Triphosphate (R09959, EC 4.1.2.50). Catalysed by 6-pyruvoyltetrahydropterin/6-carboxytetrahydropterin synthase: LDL77_05435, LDL77_13515.
Step 6: 6-Carboxy-5,6,7,8-tetrahydropterin => 7-Carboxy-7-carbaguanine. 6-Carboxy-5,6,7,8-tetrahydropterin <=> 7-Carboxy-7-carbaguanine + Ammonia (R10002, EC 4.3.99.3). Catalysed by 7-carboxy-7-deazaguanine synthase: LDL77_04840.
Step 7: 7-Carboxy-7-carbaguanine => 7-Cyano-7-carbaguanine. Reaction R09978. No gene is listed for this step.
Step 8: 7-Cyano-7-carbaguanine => 7-Aminomethyl-7-carbaguanine. Reaction R07605. No gene is listed for this step.

Molybdenum cofactor biosynthesis, GTP => molybdenum cofactor (module M00880, partly present):
Step 1: GTP => (8S)-3',8-Cyclo-7,8-dihydroguanosine 5'-triphosphate. GTP + S-Adenosyl-L-methionine + Reduced acceptor <=> (8S)-3',8-Cyclo-7,8-dihydroguanosine 5'-triphosphate + 5'-Deoxyadenosine + L-Methionine + Acceptor (R09394, EC 4.1.99.22). Catalysed by GTP 3',8-cyclase: moaA (LDL77_19370).
Step 2: (8S)-3',8-Cyclo-7,8-dihydroguanosine 5'-triphosphate => Precursor Z. (8S)-3',8-Cyclo-7,8-dihydroguanosine 5'-triphosphate + H2O <=> Precursor Z + Diphosphate (R11372, EC 4.6.1.17). Catalysed by cyclic pyranopterin monophosphate synthase: LDL77_18385, moaCB (LDL77_19375).
Step 3: Precursor Z => Molybdopterin. Precursor Z + 2 Thiocarboxy-[sulfur-carrier protein] <=> Molybdopterin + 2 Sulfur-carrier protein (R09395, EC 2.8.1.12). Catalysed by molybdopterin synthase catalytic subunit: LDL77_19380.
Step 4: Molybdopterin => Adenylated molybdopterin. Reaction R09726. No gene is listed for this step.
Step 5: Adenylated molybdopterin => Molybdoenzyme molybdenum cofactor. Adenylated molybdopterin + Molybdate <=> Molybdoenzyme molybdenum cofactor + AMP + H2O (R09735, EC 2.10.1.1). Catalysed by molybdopterin molybdotransferase: LDL77_19365.

Further reactions:
GTP => 2,5-Diamino-6-(5-phospho-D-ribosylamino)pyrimidin-4(3H)-one. GTP + 4 H2O <=> Formate + 2,5-Diamino-6-(5-phospho-D-ribosylamino)pyrimidin-4(3H)-one + 2 Orthophosphate (R00425, EC 3.5.4.25). Catalysed by 3,4-dihydroxy 2-butanone 4-phosphate synthase / GTP cyclohydrolase II: ribB (LDL77_19000).
7,8-Dihydroneopterin 3'-triphosphate => 6-Pyruvoyltetrahydropterin. 7,8-Dihydroneopterin 3'-triphosphate <=> 6-Pyruvoyltetrahydropterin + Triphosphate (R04286, EC 4.2.3.12). Catalysed by 6-pyruvoyltetrahydropterin/6-carboxytetrahydropterin synthase: LDL77_05435, LDL77_13515.
7,8-Dihydroneopterin => 7,8-Dihydroxanthopterin. 7,8-Dihydroneopterin + Oxygen <=> 7,8-Dihydroxanthopterin + Formate + Glycolaldehyde (R11037, EC 1.13.11.81). Catalysed by 7,8-dihydroneopterin aldolase/epimerase/oxygenase: folB.
7,8-Dihydroneopterin <=> 7,8-Dihydromonapterin (R11073, EC 5.1.99.8). Catalysed by 7,8-dihydroneopterin aldolase/epimerase/oxygenase: folB.
Dihydrofolate <=> Folate. Dihydrofolate + NAD+ <=> Folate + NADH + H+ (R02235, EC 1.5.1.3). Catalysed by dihydrofolate reductase: LDL77_12250.
Folate => Tetrahydrofolate. Tetrahydrofolate + 2 NAD+ <=> Folate + 2 NADH + 2 H+ (R00937, EC 1.5.1.3). Catalysed by dihydrofolate reductase: LDL77_12250.
Tetrahydrofolate <=> THF-L-glutamate. ATP + Tetrahydrofolate + L-Glutamate <=> ADP + Orthophosphate + THF-L-glutamate (R00942, EC 6.3.2.17). Catalysed by dihydrofolate synthase / folylpolyglutamate synthase: LDL77_05605.
Folate => Tetrahydrofolate. Tetrahydrofolate + 2 NADP+ <=> Folate + 2 NADPH + 2 H+ (R00940, EC 1.5.1.3). Catalysed by dihydrofolate reductase: LDL77_12250.
Dihydrofolate <=> Folate. Dihydrofolate + NADP+ <=> Folate + NADPH + H+ (R02236, EC 1.5.1.3). Catalysed by dihydrofolate reductase: LDL77_12250.
Tetrahydrobiopterin => 4a-Hydroxytetrahydrobiopterin. L-Phenylalanine + Tetrahydrobiopterin + Oxygen <=> L-Tyrosine + 4a-Hydroxytetrahydrobiopterin (R07211, EC 1.14.16.1). Catalysed by phenylalanine-4-hydroxylase: LDL77_05865.
4a-Hydroxytetrahydrobiopterin => Dihydrobiopterin. 4a-Hydroxytetrahydrobiopterin <=> Dihydrobiopterin + H2O (R04734, EC 4.2.1.96). Catalysed by 4a-hydroxytetrahydrobiopterin dehydratase: LDL77_15315.
7,8-Dihydrobiopterin => Tetrahydrobiopterin. Tetrahydrobiopterin + NADP+ <=> 7,8-Dihydrobiopterin + NADPH + H+ (R11765, EC 1.5.1.3). Catalysed by dihydrofolate reductase: LDL77_12250.
Molybdoenzyme molybdenum cofactor => Cytidylyl molybdenum cofactor. Molybdoenzyme molybdenum cofactor + CTP <=> Cytidylyl molybdenum cofactor + Diphosphate (R11582, EC 2.7.7.76). Catalysed by molybdenum cofactor cytidylyltransferase: LDL77_19395.
Chorismate => 4-Amino-4-deoxychorismate. Chorismate + L-Glutamine <=> 4-Amino-4-deoxychorismate + L-Glutamate (R01716, EC 2.6.1.85). Catalysed by para-aminobenzoate synthetase component I: LDL77_18925.
THF-polyglutamate <=> THF-polyglutamate. ATP + THF-polyglutamate(n) + L-Glutamate <=> ADP + Orthophosphate + THF-polyglutamate(n+1) (R04241, EC 6.3.2.17). Catalysed by dihydrofolate synthase / folylpolyglutamate synthase: LDL77_05605.
